O-Antigen nucleotide sugar biosynthesis - Peterkaempfera bronchialis
KEGG pathway stri00541
Organism: Peterkaempfera bronchialis (Prokaryotes > Bacteria > Actinomycetota > Peterkaempfera)
Genes are placed on KEGG's reference pathway by orthology. The organism may not use every step.
Class: Metabolism > Glycan biosynthesis and metabolism

The O-antigen is a repetitive glycan polymer with a repeat unit of two to six sugar residues, and comprises the outermost and immunogenic domain of the lipopolysaccharide (map00540). Most of the sugar residues are derived from nucleotide sugars and the genes for their biosynthesis seem to be well conserved among Gram-negative bacterial species. They include UDP-sugars synthesized from Glc-1P via UDP-Glc or from GlcNAc-1P via UDP-GlcNAc, GDP-sugars synthesized from Fru-6P via GDP-Man, and dTDP-sugars and CDP-sugars synthesized from Glc-1P via dTDP-Glc and CDP-Glc, respectively. CMP-sugars are also synthesized from UDP-GlcNAc. The O-antigen nucleotide sugar biosynthesis genes often form gene clusters with glycosyltransferase genes and other processing genes such as for translocation and polymerization.

## dTDP-L-Rha biosynthesis, Glc-1P => dTDP-L-Rha (module M00793, partly present)
1. D-Glucose 1-phosphate => dTDP-glucose. dTTP + D-Glucose 1-phosphate <=> Diphosphate + dTDP-glucose (R02328, EC 2.7.7.24). Catalysed by glucose-1-phosphate thymidylyltransferase: C7M71_025710.
2. dTDP-glucose => dTDP-4-oxo-6-deoxy-D-glucose. dTDP-glucose <=> dTDP-4-oxo-6-deoxy-D-glucose + H2O (R06513, EC 4.2.1.46). Catalysed by dTDP-glucose 4,6-dehydratase: rfbB (C7M71_025885), C7M71_027440.
3. dTDP-4-oxo-6-deoxy-D-glucose => dTDP-4-dehydro-beta-L-rhamnose. Reaction R06514. No gene is listed for this step.
4. dTDP-4-dehydro-beta-L-rhamnose => dTDP-L-rhamnose. Reaction R02777. No gene is listed for this step.

## Further reactions
* UDP-glucose => UDP-glucuronate. UDP-glucose + H2O + 2 NAD+ <=> UDP-glucuronate + 2 NADH + 2 H+ (R00286, EC 1.1.1.22). Catalysed by UDPglucose 6-dehydrogenase: C7M71_010725.
* N-Acetyl-D-mannosamine 6-phosphate <=> N-Acetylneuraminate 9-phosphate. N-Acetylneuraminate 9-phosphate + Orthophosphate <=> N-Acetyl-D-mannosamine 6-phosphate + Phosphoenolpyruvate + H2O (R04435, EC 2.5.1.56). Catalysed by N-acetylneuraminate synthase: C7M71_012340.
* UDP-N-acetyl-alpha-D-glucosamine => UDP-N-acetyl-2-amino-2-deoxy-D-glucuronate. UDP-N-acetyl-alpha-D-glucosamine + 2 NAD+ + H2O <=> UDP-N-acetyl-2-amino-2-deoxy-D-glucuronate + 2 NADH + 2 H+ (R00421, EC 1.1.1.136). Catalysed by UDP-N-acetyl-D-glucosamine dehydrogenase: C7M71_018975.
* UDP-2-acetamido-3-amino-2,3-dideoxy-alpha-D-glucuronate => UDP-2,3-diacetamido-2,3-dideoxy-alpha-D-glucuronate. Acetyl-CoA + UDP-2-acetamido-3-amino-2,3-dideoxy-alpha-D-glucuronate <=> CoA + UDP-2,3-diacetamido-2,3-dideoxy-alpha-D-glucuronate (R10100, EC 2.3.1.201). Catalysed by UDP-2-acetamido-3-amino-2,3-dideoxy-glucuronate N-acetyltransferase: C7M71_010675.
* N-Acetyl-D-mannosamine => N-Acetylneuraminate. N-Acetylneuraminate + Orthophosphate <=> N-Acetyl-D-mannosamine + Phosphoenolpyruvate + H2O (R01804, EC 2.5.1.56). Catalysed by N-acetylneuraminate synthase: C7M71_012340.
* UDP-N-acetyl-alpha-D-glucosamine <=> UDP-N-acetyl-D-mannosamine (R00420, EC 5.1.3.14). Catalysed by UDP-N-acetylglucosamine 2-epimerase (non-hydrolysing): C7M71_001435, C7M71_022145.
* D-Glucose 1-phosphate <=> UDP-glucose. UTP + D-Glucose 1-phosphate <=> Diphosphate + UDP-glucose (R00289, EC 2.7.7.9). Catalysed by UTP--glucose-1-phosphate uridylyltransferase: C7M71_018230, C7M71_018515.
* N-Acetyl-alpha-D-glucosamine 1-phosphate => UDP-N-acetyl-alpha-D-glucosamine. UTP + N-Acetyl-alpha-D-glucosamine 1-phosphate <=> Diphosphate + UDP-N-acetyl-alpha-D-glucosamine (R00416, EC 2.7.7.23). Catalysed by bifunctional UDP-N-acetylglucosamine pyrophosphorylase / glucosamine-1-phosphate N-acetyltransferase: C7M71_018780.

## Other genes on the map
* galE (C7M71_012410): UDP-glucose 4-epimerase GalE [K01784; EC 5.1.3.2]
* C7M71_017490: NAD-dependent epimerase/dehydratase family protein [K01784; EC 5.1.3.2]
* galE (C7M71_018735): UDP-glucose 4-epimerase GalE [K01784; EC 5.1.3.2]
* C7M71_018845: NAD-dependent epimerase/dehydratase family protein [K01784; EC 5.1.3.2]
* C7M71_003330: NAD-dependent epimerase/dehydratase family protein [K01784; EC 5.1.3.2]
* manA (C7M71_010565): mannose-6-phosphate isomerase, class I [K01809; EC 5.3.1.8]
* C7M71_010580: phosphomannomutase/phosphoglucomutase [K01840; EC 5.4.2.8]
* C7M71_010860: phosphomannomutase/phosphoglucomutase [K01840; EC 5.4.2.8]
* C7M71_010990: phospho-sugar mutase [K01840; EC 5.4.2.8]

## Compounds on the reference map, across all species
UDP-glucose; UDP-N-acetyl-alpha-D-glucosamine; UDP-alpha-D-galactose; D-Fructose 6-phosphate; GDP-mannose; D-Glucose 1-phosphate; CMP-N-acetylneuraminate; UDP-glucuronate; UDP-N-acetyl-D-galactosamine; N-Acetylneuraminate; D-Mannose 6-phosphate; GDP-L-fucose; CDP-glucose; UDP-D-galacturonate; D-Mannose 1-phosphate; N-Acetyl-D-mannosamine; dTDP-4-dehydro-beta-L-rhamnose; dTDP-glucose; UDP-N-acetyl-D-mannosamine; CDP-4-dehydro-6-deoxy-D-glucose; GDP-4-dehydro-6-deoxy-D-mannose; CDP-abequose; UDP-L-iduronate; GDP-6-deoxy-D-talose; GDP-6-deoxy-D-mannose; dTDP-6-deoxy-beta-L-talose; dTDP-L-rhamnose; CDP-3,6-dideoxy-D-glucose; CDP-3,6-dideoxy-D-mannose; UDP-alpha-D-galactofuranose; dTDP-4-amino-4,6-dideoxy-D-glucose; CDP-4-dehydro-3,6-dideoxy-D-glucose; dTDP-4-amino-4,6-dideoxy-D-galactose; N-Acetyl-alpha-D-glucosamine 1-phosphate; UDP-N-acetyl-2-amino-2-deoxy-D-glucuronate; UDP-2-acetamido-4-dehydro-2,6-dideoxyglucose; UDP-2-acetamido-4-amino-2,4,6-trideoxy-alpha-D-glucose; dTDP-4-acetamido-4,6-dideoxy-D-glucose; UDP-N-acetyl-D-mannosaminouronate; dTDP-D-fucose; dTDP-4-oxo-6-deoxy-D-glucose; dTDP-3-oxo-6-deoxy-D-glucose; dTDP-3-amino-3,6-dideoxy-D-glucose; UDP-N-acetyl-D-galactosaminuronic acid; CDP-4-dehydro-3,6-dideoxy-D-glucose epimer; CDP-ascarylose; UDP-2,3-diacetamido-2,3-dideoxy-alpha-D-glucuronate; UDP-2,3-diacetamido-2,3-dideoxy-alpha-D-mannuronate; UDP-2-acetamido-2,6-dideoxy-beta-L-arabino-hexos-4-ulose; dTDP-3-amino-3,6-dideoxy-alpha-D-galactopyranose; dTDP-3-dehydro-6-deoxy-alpha-D-galactopyranose; UDP-4-amino-4,6-dideoxy-N-acetyl-beta-L-altrosamine; UDP-2,4-bis(acetamido)-2,4,6-trideoxy-beta-L-altropyranose; 2,4-Bis(acetamido)-2,4,6-trideoxy-beta-L-altropyranose; Pseudaminic acid; CMP-pseudaminic acid; dTDP-3-acetamido-3,6-dideoxy-alpha-D-galactopyranose; UDP-2-acetamido-3-amino-2,3-dideoxy-alpha-D-glucuronate; UDP-2-acetamido-2-deoxy-alpha-D-ribo-hex-3-uluronate; dTDP-4-acetamido-4,6-dideoxy-alpha-D-galactose; GDP-4-dehydro-3,6-dideoxy-alpha-D-mannose; GDP-beta-L-colitose; GDP-4-amino-4,6-dideoxy-alpha-D-mannose; GDP-4-acetamido-4,6-dideoxy-alpha-D-mannose; dTDP-alpha-D-fucofuranose; UDP-2-acetamido-2,6-dideoxy-beta-L-talose; UDP-2-acetamido-2,6-dideoxy-beta-L-lyxo-4-hexulose; UDP-N-acetyl-beta-L-fucosamine; UDP-2-acetamido-2-deoxy-alpha-D-galacturonamide; UDP-2,3-dideoxy-2-acetamido-3-acetamidino-alpha-D-mannuronic acid; UDP-2-acetamido-4-(D-alanylamino)-2,4,6-trideoxy-alpha-D-glucopyranose; UDP-2-acetamido-4-(D-alanylamino)-2,4,6-trideoxy-alpha-D-mannopyranose; 2-Acetamido-4-(D-alanylamino)-2,4,6-trideoxy-D-mannopyranose; 5-N-Acetyl-7-N-(D-alanyl)-legionaminic acid; CMP-5-N-acetyl-7-N-(D-alanyl)-legionaminic acid; UDP-2,4-diacetamido-2,4,6-trideoxy-beta-L-idose; UDP-2,4-diacetamido-2,4,6-trideoxy-beta-L-gulose; 2,4-Diacetamido-2,4,6-trideoxy-beta-L-gulose; 5,7-Diacetamido-3,5,7,9-tetradeoxy-L-glycero-D-galacto-non-2-ulosonic acid; CMP-5,7-diacetamido-3,5,7,9-tetradeoxy-L-glycero-D-galacto-non-2-ulosonic acid; dTDP-3-acetamido-3,6-dideoxy-alpha-D-glucose; UDP-2-acetamido-2,6-dideoxy-beta-L-mannose; UDP-2-acetamido-2,6-dideoxy-beta-L-glucose; UDP-2-acetamido-2,6-dideoxy-alpha-D-galactose; UDP-2-acetamido-2,6-dideoxy-alpha-D-glucose; UDP-2,6-dideoxy-2-acetamidino-beta-L-galactose; UDP-4-amino-4,6-dideoxy-N-acetyl-beta-L-idosamine; GDP-N-formyl-alpha-D-perosamine; UDP-2-acetamido-4-amino-2,4,6-trideoxy-D-galactose; UDP-2-acetamido-2-deoxy-L-altruronic acid

## Related pathways
* Amino sugar and nucleotide sugar metabolism
